PpGpp biosynthesis in Rahnella sikkimica

Class: Purine metabolism. Proteins placed by automatic annotation (unreviewed entries).

Sub-pathway: ppGpp from GDP
Step 1 of 1: guanosine-3',5'-bis(diphosphate) 3'-diphosphatase (EC 3.1.7.2). Genes: BV494_17030 (A0A2L1UU93)
  guanosine 3',5'-bis(diphosphate) + H2O = GDP + diphosphate + H(+) [RHEA:14253]

Sub-pathway: ppGpp from GTP
Step 2 of 2: guanosine-5'-triphosphate,3'-diphosphate diphosphatase (EC 3.6.1.40). Genes: gppA (BV494_17705, A0A2L1UUZ6)
  guanosine 3'-diphosphate 5'-triphosphate + H2O = guanosine 3',5'-bis(diphosphate) + phosphate + H(+) [RHEA:13073]
